L-valine degradation in Cucumis sativus

Class: Amino-acid degradation. Proteins placed by automatic annotation (unreviewed entries).

Member: 3-hydroxyisobutyrate dehydrogenase (EC 1.1.1.31). Genes: Csa_1G538190 (A0A0A0M152)
  3-hydroxy-2-methylpropanoate + NAD(+) = 2-methyl-3-oxopropanoate + NADH + H(+) [RHEA:17681]
